Pathway: Ubiquitin mediated proteolysis - Candida albicans
KEGG pathway cal04120
Organism: Candida albicans (Eukaryotes > Fungi > Ascomycetes > Pichiomycetes)
Projected from a reference pathway through KEGG orthologs, so not all of it need apply to this organism.
Class: Genetic Information Processing > Folding, sorting and degradation

Protein ubiquitination plays an important role in eukaryotic cellular processes. It mainly functions as a signal for 26S proteasome dependent protein degradation. The addition of ubiquitin to proteins being degraded is performed by a reaction cascade consisting of three enzymes, named E1 (ubiquitin activating enzyme), E2 (ubiquitin conjugating enzyme), and E3 (ubiquitin ligase). Each E3 has specificity to its substrate, or proteins to be targeted by ubiquitination. Many E3s are discovered in eukaryotes and they are classified into four types: HECT type, U-box type, single RING-finger type, and multi-subunit RING-finger type. Multi-subunit RING-finger E3s are exemplified by cullin-Rbx E3s and APC/C. They consist of a RING-finger-containing subunit (RBX1 or RBX2) that functions to bind E2s, a scaffold-like cullin molecule, adaptor proteins, and a target recognizing subunit that binds substrates.

## Genes
* UBI4 (CAALFM_C307270CA): ubiquitin [K08770]
* RPL40B (CAALFM_C401050CA): Rpl40bp [K02927]
* UBI3 (CAALFM_C407180WA): ubiquitin-ribosomal 40S subunit protein S31 fusion protein [K02977]
* UBA1 (CAALFM_C306500WA): E1 ubiquitin-activating protein [K03178; EC 6.2.1.45]
* CaO19.2835 (CAALFM_CR02770CA): E1 ubiquitin-activating protein [K10684; EC 6.2.1.45]
* UBA2 (CAALFM_C108020WA): E1 ubiquitin-activating protein [K10685; EC 6.2.1.45]
* CaO19.4209 (CAALFM_C600500CA): NEDD8-activating protein [K10686; EC 6.2.1.64]
* RAD6 (CAALFM_C703870WA): E2 ubiquitin-conjugating protein [K10573; EC 2.3.2.23]
* UBC4 (CAALFM_CR09970WA): E2 ubiquitin-conjugating protein [K06689; EC 2.3.2.23]
* CaO19.7329 (CAALFM_CR09340WA): E2 ubiquitin-conjugating protein [K04555; EC 2.3.2.23]
* UBC8 (CAALFM_C101830CA): E2 ubiquitin-conjugating protein [K10576; EC 2.3.2.23]
* CaO19.6424 (CAALFM_CR08560CA): E2 SUMO-conjugating protein [K10577]
* CaO19.7347 (CAALFM_C305680WA): E2 ubiquitin-conjugating protein [K04554; EC 2.3.2.23]
* CaO19.1085 (CAALFM_C604280WA): E2 ubiquitin-conjugating protein [K04649; EC 2.3.2.23]
* CaO19.5411 (CAALFM_C300520WA): NEDD8-conjugating protein [K10579; EC 2.3.2.34]
* CaO19.2225 (CAALFM_C500560WA): E2 ubiquitin-conjugating protein [K10580; EC 2.3.2.23]
* CDC34 (CAALFM_C701920WA): SCF E2 ubiquitin-protein ligase catalytic subunit [K02207; EC 2.3.2.23]
* UBC15 (CAALFM_C210580WA): Ubc15p [K10688; EC 2.3.2.23, 2.3.2.25]
* CaO19.1173 (CAALFM_C400500WA): ubiquitin-ubiquitin ligase [K10589; EC 2.3.2.26]
* CaO19.3237 (CAALFM_CR01170WA): putative ubiquitin-protein ligase [K10590; EC 2.3.2.26]
* RSP5 (CAALFM_C208500WA): NEDD4 family E3 ubiquitin-protein ligase [K10591; EC 2.3.2.26]
* TOM1 (CAALFM_C203180CA): E3 ubiquitin-protein ligase [K10592; EC 2.3.2.26]
* CaO19.5965 (CAALFM_C304970CA): ubiquitin-ubiquitin ligase [K10597; EC 2.3.2.27]
* CaO19.6864 (CAALFM_C405250WA): hypothetical protein [K09561; EC 2.3.2.27]
* CaO19.6740 (CAALFM_C307480WA): E3 ubiquitin-protein ligase [K10599; EC 2.3.2.27]
* SIZ1 (CAALFM_C101560WA): SUMO ligase [K04706; EC 2.3.2.-]
* CaO19.719 (CAALFM_CR06470WA): E3 ubiquitin-protein ligase [K10601; EC 2.3.2.27]
* HRT1 (CAALFM_C302450WA): SCF ubiquitin ligase complex subunit [K03868; EC 2.3.2.32]
* CDC53 (CAALFM_C301700WA): cullin [K03347]
* SKP1 (CAALFM_C107410CA): SCF ubiquitin ligase subunit [K03094]
* CDC4 (CAALFM_CR01680CA): SCF ubiquitin ligase complex subunit [K03361]
* CaO19.3301 (CAALFM_C101130WA): ubiquitin-binding SDF ubiquitin ligase complex subunit [K10259]
* GRR1 (CAALFM_C504600CA): SCF ubiquitin ligase complex subunit [K03360]
* ELC1 (CAALFM_C104550WA): elongin C [K03872]
* CaO19.7497 (CAALFM_CR00370WA): cullin [K03869]
* RTT101 (CAALFM_C106040WA): cullin [K10609]
* CaO19.268 (CAALFM_C302770CA): hypothetical protein [K10570]
* CaO19.7644 (CAALFM_CR10610CA): anaphase promoting complex subunit 11 [K03358]
* CaO19.6821 (CAALFM_C306810WA): anaphase promoting complex subunit 2 [K03349]
* CDC20 (CAALFM_C601150WA): ubiquitin-protein transferase activating protein [K03363]
* CDH1 (CAALFM_C200450CA): Cdh1p [K03364]
* APC1 (CAALFM_C100600WA): anaphase promoting complex subunit 1 [K03348]
* CDC27 (CAALFM_CR01230CA): anaphase promoting complex subunit [K03350]
* CaO19.5692 (CAALFM_C500060CA): anaphase promoting complex subunit 4 [K03351]
* CaO19.6861 (CAALFM_C405220CA): anaphase promoting complex subunit 5 [K03352]
* CaO19.1792 (CAALFM_C405340WA): anaphase promoting complex subunit [K03353]
* CDC23 (CAALFM_CR08630WA): anaphase promoting complex subunit [K03355]
* CaO19.5056 (CAALFM_C107850CA): anaphase promoting complex subunit [K03357]
